One subsystem of Aliivibrio_sp__S50_bc45__testmultiplegenomes_RAST_fbamodel_SEED_model (TheMEMOLab/SalmonMicrobialGenomeAtlas_SMGA), a genome-scale metabolic model of Aliivibrio sp.: 12 reactions and 11 genes.
The model file names no subsystems; reactions are grouped by the subsystem or pathway that their identifiers have in BiGG, VMH, KEGG or MetaCyc, so a group may be only a fragment of its pathway.

- NADP + 2-C-methyl-D-erythritol4-phosphate <-> NADPH + H+ + 1-deoxy-D-xylulose5-phosphate in the cytosol_0. 1-Deoxy-D-xylulose-5-phosphate isomeroreductase (EC 1.1.1.267), encoded by Aliivibrio_sp._S50_bc45__testmultiplegenomes.RAST.CDS.2677.
- 2 NADPH + 2 H+ + HMG-CoA -> 2 NADP + CoA + Mevalonic acid in the cytosol_0. Mevalonate NADP plus oxidoreductase CoA acylating (EC 1.1.1.34), encoded by Aliivibrio_sp._S50_bc45__testmultiplegenomes.RAST.CDS.3348 or Aliivibrio_sp._S50_bc45__testmultiplegenomes.RAST.CDS.3347.
- NADH + H+ + 1-Hydroxy-2-methyl-2-butenyl 4-diphosphate -> H2O + NAD + DMAPP in the cytosol_0. 1-hydroxy-2-methyl-2-(E)-butenyl 4-diphosphate reductase (dmpp) (EC 1.17.1.2), encoded by Aliivibrio_sp._S50_bc45__testmultiplegenomes.RAST.CDS.998.
- Isopentenyldiphosphate <-> DMAPP in the cytosol_0. Isopentenyl-diphosphate delta3-delta2-isomerase (EC 5.3.3.2), encoded by Aliivibrio_sp._S50_bc45__testmultiplegenomes.RAST.CDS.122 or Aliivibrio_sp._S50_bc45__testmultiplegenomes.RAST.CDS.3107.
- Isopentenyldiphosphate + DMAPP -> PPi + H+ + Geranyldiphosphate in the cytosol_0. Dimethylallyl-diphosphate:isopentenyl-diphosphate (EC 2.5.1.1), encoded by Aliivibrio_sp._S50_bc45__testmultiplegenomes.RAST.CDS.1255.
- Isopentenyldiphosphate + Geranyldiphosphate -> PPi + H+ + Farnesyldiphosphate in the cytosol_0. Geranyl-diphosphate:isopentenyl-diphosphate geranyltrans-transferase (EC 2.5.1.10), encoded by Aliivibrio_sp._S50_bc45__testmultiplegenomes.RAST.CDS.1255.
- 5 Isopentenyldiphosphate + Farnesyldiphosphate -> 5 PPi + 5 H+ + Farnesylfarnesylgeraniol in the cytosol_0. 2E 6E farnesyl diphosphate isopentenyl diphosphate farnesyltranstransferase adding 5 isopentenyl units (EC 2.5.1.90), encoded by Aliivibrio_sp._S50_bc45__testmultiplegenomes.RAST.CDS.797.
- CTP + 2-C-methyl-D-erythritol4-phosphate -> PPi + 4--cytidine5-diphospho-2-C-methyl-D-erythritol in the cytosol_0. CTP: 2-C-Methyl-D-erythritol 4-phosphate cytidylyltransferase (EC 2.7.7.60), encoded by Aliivibrio_sp._S50_bc45__testmultiplegenomes.RAST.CDS.10.
- ATP + 4--cytidine5-diphospho-2-C-methyl-D-erythritol -> ADP + H+ + 2-phospho-4--cytidine5-diphospho-2-C-methyl-D-erythritol in the cytosol_0. ATP 4 Cytidine 5 diphospho 2 C methyl D erythritol 2 phosphotransferase (EC 2.7.1.148), encoded by Aliivibrio_sp._S50_bc45__testmultiplegenomes.RAST.CDS.1309.
- 2-phospho-4--cytidine5-diphospho-2-C-methyl-D-erythritol <-> CMP + 2-C-methyl-D-erythritol2-4-cyclodiphosphate in the cytosol_0. 2 Phospho 4 cytidine 5 diphospho 2 C methyl D erythritol CMP lyase cyclizing (EC 4.6.1.12), encoded by Aliivibrio_sp._S50_bc45__testmultiplegenomes.RAST.CDS.9.
- NADPH + H+ + 1-Hydroxy-2-methyl-2-butenyl 4-diphosphate -> H2O + NADP + Isopentenyldiphosphate in the cytosol_0. isopentenyl-diphosphate:NAD(P)+ oxidoreductase (EC 1.17.1.2), encoded by Aliivibrio_sp._S50_bc45__testmultiplegenomes.RAST.CDS.998.
- trans,trans,cis-Geranylgeranyl diphosphate + 7 Isopentenyldiphosphate -> Bactoprenyl diphosphate + 7 PPi + 7 H+ in the cytosol_0. 2E 6E farnesyl diphosphate isopentenyl diphosphate cistransferase adding 8 isopentenyl units (EC 2.5.1.31), encoded by unknown gene.

Genes: Aliivibrio_sp._S50_bc45__testmultiplegenomes.RAST.CDS.2677, Aliivibrio_sp._S50_bc45__testmultiplegenomes.RAST.CDS.122, Aliivibrio_sp._S50_bc45__testmultiplegenomes.RAST.CDS.3107, Aliivibrio_sp._S50_bc45__testmultiplegenomes.RAST.CDS.3348, Aliivibrio_sp._S50_bc45__testmultiplegenomes.RAST.CDS.3347, Aliivibrio_sp._S50_bc45__testmultiplegenomes.RAST.CDS.9, Aliivibrio_sp._S50_bc45__testmultiplegenomes.RAST.CDS.1309, Aliivibrio_sp._S50_bc45__testmultiplegenomes.RAST.CDS.998, Aliivibrio_sp._S50_bc45__testmultiplegenomes.RAST.CDS.10, Aliivibrio_sp._S50_bc45__testmultiplegenomes.RAST.CDS.1255, Aliivibrio_sp._S50_bc45__testmultiplegenomes.RAST.CDS.797

Subsystem: Terpenoid backbone biosynthesis